Thiamine metabolism in Staphylothermus hellenicus DSM 12710
Subsystem of KBase model GCF_000092465.1, a genome-scale metabolic model of Staphylothermus hellenicus DSM 12710. It holds 5 reactions and 4 genes.
The model file names no subsystems; reactions are grouped by the subsystem or pathway that their identifiers have in BiGG, VMH, KEGG or MetaCyc, so a group may be only a fragment of its pathway.

1. ATP:4-amino-5-hydroxymethyl-2-methylpyrimidine 5-phosphotransferase, EC 2.7.1.49
   ATP + Toxopyrimidine <-> ADP + H+ + 4-Amino-5-phosphomethyl-2-methylpyrimidine  (cytosol)
   Genes: SHELL_RS03775

2. ATP:4-amino-2-methyl-5-phosphomethylpyrimidine phosphotransferase, EC 2.7.4.7
   ATP + H+ + 4-Amino-5-phosphomethyl-2-methylpyrimidine <-> ADP + 4-Amino-2-methyl-5-diphosphomethylpyrimidine  (cytosol)
   Genes: SHELL_RS03775

3. 2-methyl-4-amino-5-hydroxymethylpyrimidine-diphosphate:4-methyl-5-(2-phosphoethyl)-thiazole 2-methyl-4-aminopyridine-5-methenyltransferase, EC 2.5.1.3
   4-Methyl-5--2-phosphoethyl-thiazole + 4-Amino-2-methyl-5-diphosphomethylpyrimidine <-> PPi + Thiamine phosphate  (cytosol)
   Genes: SHELL_RS03775 and SHELL_RS05170

4. ATP:thiamin-phosphate phosphotransferase, EC 2.7.4.16
   ATP + H+ + Thiamine phosphate <-> ADP + TPP  (cytosol)
   Genes: SHELL_RS04055 and SHELL_RS01625

5. 1-Deoxy-D-xylulose-5-phosphate pyruvate-lyase (carboxylating), EC 2.2.1.7
   Pyruvate + H+ + Glyceraldehyde3-phosphate -> CO2 + 1-deoxy-D-xylulose5-phosphate  (cytosol)

Genes: SHELL_RS03775, SHELL_RS05170, SHELL_RS04055, SHELL_RS01625